A KEGG organism pathway
Organism: Austwickia sp. Fred_18-Q3-R57-64_BATAC.85v2 (Prokaryotes > Bacteria > Actinomycetota > Austwickia)
Projected from a reference pathway through KEGG orthologs, so not all of it need apply to this organism.

Genes
  IPK37_18330: anthranilate synthase component I [K01657; EC 4.1.3.27]
  IPK37_18995: 3-deoxy-7-phosphoheptulonate synthase class II [K01626; EC 2.5.1.54]
  IPK37_15985: ABC transporter ATP-binding protein [K02052]
  IPK37_16320: ABC transporter substrate-binding protein [K01999]
  IPK37_18015: branched-chain amino acid ABC transporter substrate-binding protein [K01999]
  IPK37_16315: branched-chain amino acid ABC transporter permease [K01997]
  IPK37_18020: branched-chain amino acid ABC transporter permease [K01997]
  IPK37_16310: branched-chain amino acid ABC transporter permease [K01998]
  IPK37_18025: branched-chain amino acid ABC transporter permease [K01998]
  IPK37_16330: ABC transporter ATP-binding protein [K01995]
  IPK37_18030: ABC transporter ATP-binding protein [K01995]
  IPK37_16325: ABC transporter ATP-binding protein [K01996]
  IPK37_18035: ABC transporter ATP-binding protein [K01996]
  IPK37_06210: long-chain fatty acid--CoA ligase [K01897; EC 6.2.1.3]
  IPK37_16025: long-chain fatty acid--CoA ligase [K01897; EC 6.2.1.3]
  IPK37_17670: long-chain fatty acid--CoA ligase [K01897; EC 6.2.1.3]
  IPK37_18075: long-chain fatty acid--CoA ligase [K01897; EC 6.2.1.3]
  IPK37_19045: long-chain fatty acid--CoA ligase [K01897; EC 6.2.1.3]
  IPK37_03510: Crp/Fnr family transcriptional regulator [K10914]
  ribD (IPK37_19285): bifunctional diaminohydroxyphosphoribosylaminopyrimidine deaminase/5-amino-6-(5-phosphoribosylamino)uracil reductase RibD [K11752; EC 3.5.4.26, 1.1.1.193]
  IPK37_02400: DMT family transporter [K09936]
  IPK37_19480: ABC transporter substrate-binding protein [K15580]
  IPK37_19560: ABC transporter substrate-binding protein [K15580]
  IPK37_19565: ABC transporter permease [K15581]
  IPK37_19570: ABC transporter permease [K15582]
  IPK37_19575: ABC transporter ATP-binding protein [K15583]
  IPK37_02075: ABC transporter substrate-binding protein [K02035]
  IPK37_13635: ABC transporter substrate-binding protein [K02035]
  IPK37_16030: ABC transporter substrate-binding protein [K02035]
  IPK37_02070: ABC transporter permease [K02033]
  IPK37_13630: ABC transporter permease [K02033]
  IPK37_16035: ABC transporter permease [K02033]
  IPK37_02065: ABC transporter permease [K02034]
  IPK37_13625: ABC transporter permease [K02034]
  IPK37_16040: ABC transporter permease [K02034]
  IPK37_02060: ABC transporter ATP-binding protein [K02031]
  IPK37_13620: ABC transporter ATP-binding protein [K02031]
  IPK37_16045: ABC transporter ATP-binding protein [K02031]
  IPK37_13615: ATP-binding cassette domain-containing protein [K02032]
  yidC (IPK37_07110): membrane protein insertase YidC [K03217]
  yidC (IPK37_08190): membrane protein insertase YidC [K03217]
  IPK37_15725: S8 family serine peptidase [K14645; EC 3.4.21.-]
  secE (IPK37_13210): preprotein translocase subunit SecE [K03073]
  secG (IPK37_17975): preprotein translocase subunit SecG [K03075]
  secY (IPK37_13390): preprotein translocase subunit SecY [K03076]
  secA (IPK37_14580): preprotein translocase subunit SecA [K03070; EC 7.4.2.8]
  ftsY (IPK37_01020): signal recognition particle-docking protein FtsY [K03110]
  ffh (IPK37_00935): signal recognition particle protein [K03106; EC 3.6.5.4]

Name of this pathway: Quorum sensing - Austwickia sp. Fred_18-Q3-R57-64_BATAC.85v2
KEGG pathway aus02024
Class: Cellular Processes > Cellular community - prokaryotes
